One subsystem of Gut microbiome atlas model msp_1350, a genome-scale metabolic model of unclassified Prevotella (metagenomic species pangenome msp_1350): 18 reactions.
The model file names no subsystems; reactions are grouped by the subsystem or pathway that their identifiers have in BiGG, VMH, KEGG or MetaCyc, so a group may be only a fragment of its pathway.

1. NAD+ phosphohydrolase, EC 3.6.1.22, 3.6.1.9
   H2O + NAD → AMP + Nicotinamide ribonucleotide  (cytosol)

2. ATP:nicotinamide-nucleotide adenylyltransferase, EC 2.7.7.1, 2.7.7.18
   ATP + Nicotinamide ribonucleotide ⇌ NAD + PPi  (cytosol)

3. Nicotinamide-D-ribonucleotide amidohydrolase, EC 3.5.1.42
   H2O + Nicotinamide ribonucleotide → NH3 + Nicotinate ribonucleotide  (cytosol)

4. Nicotinate D-ribonucleotide:pyrophosphate phosphoribosyltransferase, EC 2.4.2.11
   PPi + Nicotinate ribonucleotide ⇌ H+ + PRPP + Niacin  (cytosol)

5. Nicotinate-nucleotide:pyrophosphate phosphoribosyltransferase, EC 2.4.2.19
   CO2 + PPi + Nicotinate ribonucleotide ⇌ 2 H+ + PRPP + Quinolinate  (cytosol)

6. Nicotinate D-ribonucleoside:orthophosphate ribosyltransferase, EC 2.4.2.1
   Phosphate + Nicotinate D-ribonucleoside ⇌ Niacin + Ribose 1-phosphate  (cytosol)

7. N-Ribosylnicotinamide:orthophosphate ribosyltransferase, EC 2.4.2.1
   Phosphate + N-Ribosylnicotinamide ⇌ Nicotinamide + Ribose 1-phosphate  (cytosol)

8. ATP:nicotinamide-nucleotide adenylyltransferase, EC 2.7.7.1, 2.7.7.18
   ATP + Nicotinate ribonucleotide ⇌ PPi + Deamido-NAD  (cytosol)

9. Deamido-NAD+:L-glutamine amido-ligase (AMP-forming), EC 6.3.5.1
   H2O + ATP + L-Glutamine + Deamido-NAD → NAD + PPi + AMP + L-Glutamate  (cytosol)

10. Deamino-NAD+ nucleotidohydrolase, EC 3.6.1.9, 3.6.1.22
   H2O + Deamido-NAD → AMP + Nicotinate ribonucleotide  (cytosol)

11. Nicotinate D-ribonucleotide phosphohydrolase, EC 3.1.3.5
   H2O + Nicotinate ribonucleotide → Phosphate + H+ + Nicotinate D-ribonucleoside  (cytosol)

12. Nicotinamide ribonucleotide phosphohydrolase, EC 3.1.3.5
   H2O + Nicotinamide ribonucleotide → Phosphate + H+ + N-Ribosylnicotinamide  (cytosol)

13. N-Ribosylnicotinamide ribohydrolase, EC 3.2.2.1
   H2O + N-Ribosylnicotinamide → H+ + D-Ribose + Nicotinamide  (cytosol)

14. ATP:NAD+ 2'-phosphotransferase, EC 2.7.1.23
   ATP + NAD → NADP + ADP  (cytosol)

15. L-aspartate oxidase, EC 1.4.3.16
   O2 + L-Aspartate → H2O2 + H+ + Iminoaspartate  (cytosol)

16. quinolinate synthase, EC 2.5.1.72
   Glycerone-phosphate + Iminoaspartate → 2 H2O + Phosphate + H+ + Quinolinate  (cytosol)

17. L-aspartate:NADP+ oxidoreductase (deaminating), EC 1.4.1.21
   NADP + L-Aspartate → NADPH + 2 H+ + Iminoaspartate  (cytosol)

18. L-aspartate:NAD+ oxidoreductase (deaminating), EC 1.4.1.21
   NAD + L-Aspartate → NADH + 2 H+ + Iminoaspartate  (cytosol)

Subsystem: Nicotinate and nicotinamide metabolism